# Protein export - Leptotrichia buccalis
KEGG pathway lba03060
Organism: Leptotrichia buccalis (Prokaryotes > Bacteria > Fusobacteriota > Leptotrichia)
Genes are placed on KEGG's reference pathway by orthology. The organism may not use every step.
Class: Genetic Information Processing > Folding, sorting and degradation

Genes
  Lebu_0259: preprotein translocase, SecY subunit [K03076]
  Lebu_1898: preprotein translocase, SecE subunit [K03073]
  Lebu_1802: preprotein translocase, SecG subunit [K03075]
  Lebu_1853: protein-export membrane protein SecD [K03072]
  Lebu_1852: protein-export membrane protein SecF [K03074]
  Lebu_0297: preprotein translocase, YajC subunit [K03210]
  Lebu_2303: 60 kDa inner membrane insertion protein [K03217]
  Lebu_0792: preprotein translocase, SecA subunit [K03070; EC 7.4.2.8]
  Lebu_0144: signal recognition particle protein [K03106; EC 3.6.5.4]
  ffs (Lebu_R0026): SRP RNA; RNA component of signal recognitionparti cle [K01983]
  Lebu_0326: signal recognition particle-docking protein FtsY [K03110]
  Lebu_1816: sec-independent translocation protein mttA/Hcf106 [K03116]
  Lebu_1815: Sec-independent protein translocase, TatC subunit [K03118]
  Lebu_1511: signal peptidase I [K03100; EC 3.4.21.89]
  Lebu_0361: lipoprotein signal peptidase [K03101; EC 3.4.23.36]
